C5-Branched dibasic acid metabolism - Leisingera aquaemixtae
KEGG pathway laqu00660
Organism: Leisingera aquaemixtae (Prokaryotes > Bacteria > Alphaproteobacteria > Leisingera)
Derived from the reference map by orthology, which does not show that the pathway is active here.
Class: Metabolism > Carbohydrate metabolism

Isoleucine biosynthesis, pyruvate => 2-oxobutanoate (module M00535, partly present)
Step 1: Pyruvate => (R)-2-Methylmalate. Reaction R07399. No gene is listed for this step.
Step 2: (R)-2-Methylmalate <=> 2-Methylmaleate. (R)-2-Methylmalate <=> 2-Methylmaleate + H2O (R03896, EC 4.2.1.35). Catalysed by 3-isopropylmalate/(R)-2-methylmalate dehydratase large subunit: leuC (R2C4_15490); 3-isopropylmalate/(R)-2-methylmalate dehydratase small subunit: leuD (R2C4_15495).
Step 3: 2-Methylmaleate <=> D-erythro-3-Methylmalate. 2-Methylmaleate + H2O <=> D-erythro-3-Methylmalate (R03898, EC 4.2.1.35). Catalysed by 3-isopropylmalate/(R)-2-methylmalate dehydratase large subunit: leuC; 3-isopropylmalate/(R)-2-methylmalate dehydratase small subunit: leuD.
Step 4: D-erythro-3-Methylmalate <=> 2-Oxobutanoate. 2-Oxobutanoate + CO2 + NADH + H+ <=> D-erythro-3-Methylmalate + NAD+ (R00994, EC 1.1.1.85). Catalysed by 3-isopropylmalate dehydrogenase: leuB (R2C4_15510).

Further reactions
Pyruvate => (S)-2-Acetolactate. (S)-2-Acetolactate + CO2 <=> 2 Pyruvate (R00226, EC 2.2.1.6). Catalysed by acetolactate synthase I/II/III large subunit: R2C4_06875, R2C4_03465, R2C4_10370, R2C4_00405, R2C4_00830; acetolactate synthase I/III small subunit: ilvN (R2C4_06870).
Propanoyl-CoA + Glyoxylate <=> L-erythro-3-Methylmalyl-CoA (R00934, EC 4.1.3.24). Catalysed by malyl-CoA/(S)-citramalyl-CoA lyase: R2C4_19790, R2C4_14570.
L-erythro-3-Methylmalyl-CoA <=> 2-Methylfumaryl-CoA. L-erythro-3-Methylmalyl-CoA <=> 2-Methylfumaryl-CoA + H2O (R05076, EC 4.2.1.148). Catalysed by 2-methylfumaryl-CoA hydratase: R2C4_13620.
Itaconate <=> Itaconyl-CoA. ATP + Itaconate + CoA <=> ADP + Orthophosphate + Itaconyl-CoA (R02404, EC 6.2.1.5). Catalysed by succinyl-CoA synthetase alpha subunit: sucD (R2C4_13670); succinyl-CoA synthetase beta subunit: sucC (R2C4_13655).
(3S)-Citramalyl-CoA <=> Pyruvate. (3S)-Citramalyl-CoA <=> Acetyl-CoA + Pyruvate (R00237, EC 4.1.3.25). Catalysed by malyl-CoA/(S)-citramalyl-CoA lyase: R2C4_19790, R2C4_14570.
